# Amino sugar and nucleotide sugar metabolism - Streptomyces griseoaurantiacus
KEGG pathway sgrs00520
Organism: Streptomyces griseoaurantiacus (Prokaryotes > Bacteria > Actinomycetota > Streptomyces)
Projected from a reference pathway through KEGG orthologs, so not all of it need apply to this organism.
Only part of this genome's gene assignments is listed here.
Class: Metabolism > Glycan biosynthesis and metabolism

UDP-GlcNAc biosynthesis, prokaryotes, Fru-6P => UDP-GlcNAc (module M00909, complete in this genome)
1. D-Fructose 6-phosphate => D-Glucosamine 6-phosphate. L-Glutamine + D-Fructose 6-phosphate <=> L-Glutamate + D-Glucosamine 6-phosphate (R00768, EC 2.6.1.16). Catalysed by glutamine---fructose-6-phosphate transaminase (isomerizing): glmS (V9K83_12985), glmS (V9K83_21385).
2. D-Glucosamine 6-phosphate <=> alpha-D-Glucosamine 1-phosphate. alpha-D-Glucosamine 1-phosphate <=> D-Glucosamine 6-phosphate (R02060, EC 5.4.2.10). Catalysed by phosphoglucosamine mutase: glmM (V9K83_13005).
3. alpha-D-Glucosamine 1-phosphate => N-Acetyl-alpha-D-glucosamine 1-phosphate. Acetyl-CoA + alpha-D-Glucosamine 1-phosphate <=> CoA + N-Acetyl-alpha-D-glucosamine 1-phosphate (R05332, EC 2.3.1.157). Catalysed by bifunctional UDP-N-acetylglucosamine pyrophosphorylase / glucosamine-1-phosphate N-acetyltransferase: glmU (V9K83_19580).
4. N-Acetyl-alpha-D-glucosamine 1-phosphate => UDP-N-acetyl-alpha-D-glucosamine. UTP + N-Acetyl-alpha-D-glucosamine 1-phosphate <=> Diphosphate + UDP-N-acetyl-alpha-D-glucosamine (R00416, EC 2.7.7.23). Catalysed by bifunctional UDP-N-acetylglucosamine pyrophosphorylase / glucosamine-1-phosphate N-acetyltransferase: glmU.

UDP-Glc biosynthesis, Glc => UDP-Glc (module M00549, complete in this genome)
1. alpha-D-Glucose => alpha-D-Glucose 6-phosphate. ATP + alpha-D-Glucose <=> ADP + alpha-D-Glucose 6-phosphate (R01786, EC 2.7.1.2). Catalysed by glucokinase: V9K83_00575.
2. alpha-D-Glucose 6-phosphate <=> D-Glucose 1-phosphate. D-Glucose 1-phosphate <=> alpha-D-Glucose 6-phosphate (R00959, EC 5.4.2.2). Catalysed by phosphoglucomutase: pgm (V9K83_31595).
3. D-Glucose 1-phosphate <=> UDP-glucose. UTP + D-Glucose 1-phosphate <=> Diphosphate + UDP-glucose (R00289, EC 2.7.7.9). Catalysed by UTP--glucose-1-phosphate uridylyltransferase: galU (V9K83_19230).

UDP-Gal biosynthesis, Gal => UDP-Gal (module M00554, complete in this genome)
1. alpha-D-Galactose => alpha-D-Galactose 1-phosphate. ATP + alpha-D-Galactose <=> ADP + alpha-D-Galactose 1-phosphate (R01092, EC 2.7.1.6). Catalysed by galactokinase: galK (V9K83_19495).
2. alpha-D-Galactose 1-phosphate <=> UDP-alpha-D-galactose. UDP-glucose + alpha-D-Galactose 1-phosphate <=> D-Glucose 1-phosphate + UDP-alpha-D-galactose (R00955, EC 2.7.7.12). Catalysed by UDPglucose--hexose-1-phosphate uridylyltransferase: galT (V9K83_19485).

Further reactions
- D-Fructose 6-phosphate <=> D-Mannose 6-phosphate. D-Mannose 6-phosphate <=> D-Fructose 6-phosphate (R00772, EC 5.3.1.8). Catalysed by mannose-6-phosphate isomerase: manA (V9K83_20135).
- UDP-glucose <=> UDP-alpha-D-galactose (R00291, EC 5.1.3.2). Catalysed by UDP-glucose 4-epimerase: V9K83_14030.
- N-Acetyl-D-glucosamine 6-phosphate => D-Glucosamine 6-phosphate. N-Acetyl-D-glucosamine 6-phosphate + H2O <=> D-Glucosamine 6-phosphate + Acetate (R02059, EC 3.5.1.25). Catalysed by N-acetylglucosamine-6-phosphate deacetylase: nagA (V9K83_18215).
- Chitosan => D-Glucosaminide. Chitosan + H2O <=> D-Glucosaminide + Chitosan (R02833, EC 3.2.1.132). Catalysed by chitosanase: V9K83_24820.
- N-Acetylmuramic acid 6-phosphate <=> N-Acetyl-D-glucosamine 6-phosphate. (R)-Lactate + N-Acetyl-D-glucosamine 6-phosphate <=> N-Acetylmuramic acid 6-phosphate + H2O (R08555, EC 4.2.1.126). Catalysed by N-acetylmuramic acid 6-phosphate etherase: murQ (V9K83_18345).
- alpha-D-Glucose 6-phosphate <=> beta-D-Fructose 6-phosphate (R02740, EC 5.3.1.9). Catalysed by glucose-6-phosphate isomerase: pgi (V9K83_05035), pgi (V9K83_25165).
- alpha-D-Glucose 6-phosphate <=> D-Fructose 6-phosphate (R13199, EC 5.3.1.9). Catalysed by glucose-6-phosphate isomerase: pgi.
- D-Glucose 1-phosphate <=> ADP-glucose. ATP + D-Glucose 1-phosphate <=> Diphosphate + ADP-glucose (R00948, EC 2.7.7.27). Catalysed by glucose-1-phosphate adenylyltransferase: glgC (V9K83_03985).
- 1,4-beta-D-Xylan => D-Xylose. D-Xylose + 1,4-beta-D-Xylan <=> 1,4-beta-D-Xylan + H2O (R01433, EC 3.2.1.37). Catalysed by xylan 1,4-beta-xylosidase: V9K83_04145, V9K83_04180.

Modules complete in this genome
- UDP-Glc biosynthesis, Glc => UDP-Glc (M00549)
- UDP-Gal biosynthesis, Gal => UDP-Gal (M00554)
- UDP-GlcNAc biosynthesis, prokaryotes, Fru-6P => UDP-GlcNAc (M00909)
- UDP-MurNAc biosynthesis, Fru-6P => UDP-MurNAc (M00995)
- GDP-Man biosynthesis, Fru-6P => GDP-Man (M01000)
